Pathway: Carbapenem biosynthesis - Bacillus wiedmannii
KEGG pathway bwd00332
Organism: Bacillus wiedmannii (Prokaryotes > Bacteria > Bacilli > Bacillus)
The steps and any description are KEGG's general ones. This genome's genes are matched to them by orthology.
Class: Metabolism > Biosynthesis of other secondary metabolites

Carbapenems are broad-spectrum beta-lactam antibiotics, which are often considered as the antibiotics of last resort. A naturally occurring carbapenem, thienamycin, was first discovered in Streptomyces cattleya. This diagram shows how a simple carbapenem, carbapenem-3-carboxylate, is synthesized from malonyl-CoA and pyrroline-5-carboxylate. For structurally complex carbapenems, such as thienamycin, olivanic acid, epi-thienamycin and carbapenems of the OA-6129 group, uncertainty remains about the mechanism and timing for the inversion of the C-5 carbapenam bridgehead, the desaturation of the C-2/C-3 bond and the attachment of the C-2 and C-6 side chains.

Reactions:
L-Glutamate => L-Glutamyl 5-phosphate. ATP + L-Glutamate <=> ADP + L-Glutamyl 5-phosphate (R00239, EC 2.7.2.11). Catalysed by glutamate 5-kinase: CT694_15970.
L-Glutamyl 5-phosphate => L-Glutamate 5-semialdehyde. L-Glutamate 5-semialdehyde + Orthophosphate + NADP+ <=> L-Glutamyl 5-phosphate + NADPH + H+ (R03313, EC 1.2.1.41). Catalysed by glutamate-5-semialdehyde dehydrogenase: CT694_15965.
